Organism: Parvimonas micra KCOM 1535 ChDC B708, genome GCF_000800295.1 (Tissierellia); 10 of 15 orthologous groups of one pathway present.

- AccA, Acetyl-CoA carboxylase alpha subunit (COG0825; EC 6.4.1.2): NW74_RS06740 (WP_004832779.1, 305 aa)
  hydrogencarbonate + acetyl-CoA + ATP = malonyl-CoA + ADP + phosphate + H(+)
- AccB, Biotin carboxyl carrier protein (COG0511): NW74_RS06755 (WP_041954616.1, 145 aa)
- AccD, Acetyl-CoA carboxylase beta subunit (COG0777; EC 6.4.1.2): NW74_RS06745 (WP_041954612.1, 288 aa)
  hydrogencarbonate + acetyl-CoA + ATP = malonyl-CoA + ADP + phosphate + H(+)
- FabD, Malonyl CoA-acyl carrier protein transacylase (COG0331; EC 2.3.1.39): NW74_RS06720 (WP_041954602.1, 298 aa)
  holo-[ACP] + malonyl-CoA = malonyl-[ACP] + CoA
- FabH, 3-oxoacyl-[acyl-carrier-protein] synthase III (COG0332; EC 2.3.1.41;EC 2.3.1.180): NW74_RS06735 (WP_041954610.1, 315 aa)
  a fatty acyl-[ACP] + malonyl-[ACP] + H(+) = a 3-oxoacyl-[ACP] + holo-[ACP] + CO2; malonyl-[ACP] + acetyl-CoA + H(+) = 3-oxobutanoyl-[ACP] + CO2 + CoA
- FabG, 3-oxoacyl-[acyl-carrier-protein] reductase (COG1028; EC 1.1.1.100): NW74_RS06715 (WP_041954600.1, 244 aa), NW74_RS07025 (WP_009448180.1, 245 aa)
  a (3R)-hydroxyacyl-[ACP] + NADP(+) = a 3-oxoacyl-[ACP] + NADPH + H(+)
- FabA, 3-hydroxymyristoyl/3-hydroxydecanoyl-[acyl carrier protein] dehydratase (COG0764; EC 4.2.1.59): NW74_RS06705 (WP_041954596.1, 143 aa)
  a (3R)-hydroxyacyl-[ACP] = a (2E)-enoyl-[ACP] + H2O
- FabB, 3-oxoacyl-[acyl-carrier-protein] synthase (COG0304; EC 2.3.1.41): NW74_RS06710 (WP_041954598.1, 410 aa)
  a fatty acyl-[ACP] + malonyl-[ACP] + H(+) = a 3-oxoacyl-[ACP] + holo-[ACP] + CO2
- CaiA, Acyl-CoA dehydrogenase (COG1960; EC 1.3.99.-): NW74_RS05545 (WP_029948604.1, 375 aa)
- AcpP, Acyl carrier protein (COG0236): NW74_RS03890 (WP_004833368.1, 73 aa), NW74_RS06760 (WP_004832775.1, 75 aa)
Not found in this genome: AccC (COG0439), FabI (COG0623), PaaJ (COG0183), FadB (COG1250), CaiD (COG1024)

Pathway or system: Fatty acids biosynthesis.
